Cytoskeleton organisation > microfilament network > myosin microfilament-based motor protein activities > myosin adaptor protein (MadB)
Digitaria exilis, MapMan bin assignment (PLAZA 5.0)

Identifier: 20.2.4.5
Parent bin: Cytoskeleton organisation > microfilament network > myosin microfilament-based motor protein activities

Genes assigned to this bin (4):
Dexi2B01G0012270 Dexi2B01G0024240 Dexi2A01G0025650 Dexi2A01G0013130
